# DNA replication - Streptomyces gobiensis
KEGG pathway sgob03030
Organism: Streptomyces gobiensis (Prokaryotes > Bacteria > Actinomycetota > Streptomyces)
Projected from a reference pathway through KEGG orthologs, so not all of it need apply to this organism.
Class: Genetic Information Processing > Replication and repair

[Genes]
  test1122_00830: 3'-5' exonuclease [K02342; EC 2.7.7.7]
  test1122_02245: DEDDh family exonuclease [K02342; EC 2.7.7.7]
  test1122_11795: TerD family protein [K02342; EC 2.7.7.7]
  dnaE (test1122_03380): DNA polymerase III subunit alpha [K02337; EC 2.7.7.7]
  test1122_12065: DNA polymerase III subunit gamma and tau [K02343; EC 2.7.7.7]
  test1122_11605: DNA polymerase III subunit delta' [K02341; EC 2.7.7.7]
  holA (test1122_06375): DNA polymerase III subunit delta [K02340; EC 2.7.7.7]
  dnaN (test1122_13070): DNA polymerase III subunit beta [K02338; EC 2.7.7.7]
  dnaB (test1122_12965): replicative DNA helicase [K02314; EC 5.6.2.3]
  dnaG (test1122_05445): DNA primase [K02316; EC 2.7.7.101]
  test1122_06810: single-stranded DNA-binding protein [K03111]
  test1122_12945: single-stranded DNA-binding protein [K03111]
  test1122_04795: bifunctional RNase H/acid phosphatase [K22316; EC 3.1.26.4, 3.1.3.73]
  test1122_21440: ribonuclease HII [K03470; EC 3.1.26.4]
  polA (test1122_03050): DNA polymerase I [K02335; EC 2.7.7.7]
  ligA (test1122_19895): NAD-dependent DNA ligase LigA [K01972; EC 6.5.1.2]
